# Integrated stress response (ISR) signaling pathway - Salmo salar (Atlantic salmon)
KEGG pathway sasa04156
Organism: Salmo salar (Atlantic salmon) (Eukaryotes > Animals > Fishes > other Teleostei)
Derived from the reference map by orthology, which does not show that the pathway is active here.
Class: Cellular Processes > Cell growth and death

[Genes]
* eif2s1a (100195154): Eukaryotic translation initiation factor 2 subunit 1 [K03237]
* 106571672: eukaryotic translation initiation factor 2 subunit 1 [K03237]
* 106602525: eukaryotic translation initiation factor 2 subunit 1-like [K03237]
* 106608216: eukaryotic translation initiation factor 2 subunit 1-like [K03237]
* if2b (100196749): translation initiation factor 2 subunit 2 [K03238]
* IF2B (106565058): translation initiation factor 2 subunit 2 [K03238]
* IF2B (106582627): translation initiation factor 2 subunit 2 [K03238]
* EI2BA (106568294): translation initiation factor eIF-2B subunit alpha-like [K03239]
* EI2BA (106580370): translation initiation factor eIF-2B subunit alpha-like [K03239]
* EI2BA (106585290): translation initiation factor eIF-2B subunit alpha-like [K03239]
* eif2b5 (100306763): eukaryotic translation initiation factor 2B subunit epsilon [K03240]
* ei2bg (100380535): Translation initiation factor eIF-2B subunit gamma [K03241]
* 106569082: translation initiation factor eIF-2B subunit gamma-like [K03241]
* if2g (100380383): translation initiation factor 2 subunit 3 [K03242]
* 106590489: translation initiation factor 2 subunit 3 [K03242]
* 106571016: translation initiation factor eIF-2B subunit delta-like [K03680]
* eif2b4 (106608321): translation initiation factor eIF-2B subunit delta-like [K03680]
* ei2bb (100195606): Translation initiation factor eIF-2B subunit beta [K03754]
* 106608291: translation initiation factor eIF-2B subunit beta-like [K03754]
* GRP75 (106604950): stress-70 protein, mitochondrial [K04043]
* GRP75 (106611979): stress-70 protein, mitochondrial-like [K04043]
* CH60 (100136430): 60 kDa heat shock protein, mitochondrial [K04077; EC 5.6.1.7]
* CH60 (106586369): 60 kDa heat shock protein, mitochondrial [K04077; EC 5.6.1.7]
* hsp90ab1 (100136360): heat shock protein 90 alpha family class B member 1 [K04079]
* hs90a (100380418): Heat shock protein HSP 90-alpha [K04079]
* 106571588: heat shock protein HSP 90-alpha 1-like [K04079]
* 106608136: heat shock protein HSP 90-alpha-like [K04079]
* 106608137: heat shock protein HSP 90-alpha 1 [K04079]
* atf4 (100195072): Cyclic AMP-dependent transcription factor ATF-4 [K04374]
* 106564394: cyclic AMP-dependent transcription factor ATF-4-like [K04374]
* 106591110: cyclic AMP-dependent transcription factor ATF-4-like [K04374]
* 106607446: cyclic AMP-dependent transcription factor ATF-4-like [K04374]
* 106582666: DNA damage-inducible transcript 3 protein-like [K04452]
* 106563139: tumor necrosis factor receptor superfamily member 10A-like [K04722]
* 106567553: tumor necrosis factor receptor superfamily member 10A-like [K04722]
* 106580524: tumor necrosis factor receptor superfamily member 10B-like [K04722]
* 106584955: tumor necrosis factor receptor superfamily member 10B-like [K04722]
* ppp1cc (100194534): protein phosphatase 1, catalytic subunit, gamma isoform [K06269; EC 3.1.3.16]
* ppp1cb (100196659): protein phosphatase 1, catalytic subunit, beta isoform [K06269; EC 3.1.3.16]
* ppp1cab (100196690): Serine/threonine-protein phosphatase PP1-gamma catalytic subunit [K06269; EC 3.1.3.16]
* pp1b (100380634): serine/threonine-protein phosphatase PP1-beta catalytic subunit [K06269; EC 3.1.3.16]
* 106571634: serine/threonine-protein phosphatase PP1-beta catalytic subunit-like [K06269; EC 3.1.3.16]
* 106577544: serine/threonine-protein phosphatase PP1-beta catalytic subunit [K06269; EC 3.1.3.16]
* ppp1cc (106579953): protein phosphatase 1 catalytic subunit gamma [K06269; EC 3.1.3.16]
* 106601579: serine/threonine-protein phosphatase alpha-2 isoform-like [K06269; EC 3.1.3.16]
* ppp1caa (106606888): serine/threonine-protein phosphatase alpha-2 isoform-like [K06269; EC 3.1.3.16]
* mtor (100380849): mechanistic target of rapamycin [K07203; EC 2.7.11.1]
* 106564921: regulatory associated protein of mTOR [K07204]
* 106588110: regulatory associated protein of mTOR [K07204]
* chac1 (100195306): ChaC, cation transport regulator-like 1 [K07232; EC 4.3.2.7]
* 106591686: uncharacterized LOC106591686 [K07232; EC 4.3.2.7]
* chac2 (106598281): putative glutathione-specific gamma-glutamylcyclotransferase 2 [K07232; EC 4.3.2.7]
* 106599766: glutathione-specific gamma-glutamylcyclotransferase 1-like [K07232; EC 4.3.2.7]
* 106611099: glutathione-specific gamma-glutamylcyclotransferase 1-like [K07232; EC 4.3.2.7]
* mlst8 (106589564): MTOR associated protein, LST8 homolog [K08266]
* 106577211: DNA-damage-inducible transcript 4 [K08270]
* 106577395: DNA-damage-inducible transcript 4 [K08270]
* 106592479: DNA-damage-inducible transcript 4 [K08270]
* grl1 (100195594): Gamma-aminobutyric acid receptor-associated protein-like 1 [K08341]
* gbrap (100217350): Gamma-aminobutyric acid receptor-associated protein [K08341]
* gabarapl2 (106573663): GABA type A receptor associated protein like 2 [K08341]
* GRL1 (106576832): gamma-aminobutyric acid receptor-associated protein-like 1 [K08341]
* GBRAP (106577557): gamma-aminobutyric acid receptor-associated protein-like [K08341]
* GBRL2 (106587940): gamma-aminobutyric acid receptor-associated protein-like 2 [K08341]
* GBRL2 (106594419): gamma-aminobutyric acid receptor-associated protein-like 2 [K08341]
* gabarapa (106602900): gamma-aminobutyric acid receptor-associated protein [K08341]
* lonp1 (106560597): lon peptidase 1, mitochondrial [K08675; EC 3.4.21.53]
* eif2ak3 (106611453): eukaryotic translation initiation factor 2 alpha kinase 3 [K08860; EC 2.7.11.1]
* atf3 (106571421): activating transcription factor 3 [K09032]
* ATF3 (106607825): cyclic AMP-dependent transcription factor ATF-3-like [K09032]
* atf5b (100380560): Cyclic AMP-dependent transcription factor ATF-5 [K09044]
* 106580935: uncharacterized LOC106580935 [K09044]
* hspa5 (100196613): 78 kDa glucose-regulated protein [K09490; EC 5.6.1.10]
* 106567149: 78 kDa glucose-regulated protein-like [K09490; EC 5.6.1.10]
* telo2 (106578250): telomere maintenance 2 [K11137]
* akts1 (100380484): Proline-rich AKT1 substrate 1 [K16184]
* 106597455: proline-rich AKT1 substrate 1 [K16184]
* 106601514: proline-rich AKT1 substrate 1 [K16184]
* 106601546: proline-rich AKT1 substrate 1 [K16184]
* akt1s1 (106606916): AKT1 substrate 1 [K16184]
* eif2ak1 (100195543): eukaryotic translation initiation factor 2-alpha kinase 1 [K16194; EC 2.7.11.1]
* 106589587: eukaryotic translation initiation factor 2-alpha kinase 1-like [K16194; EC 2.7.11.1]
* eif2ak4 (106586505): eukaryotic translation initiation factor 2 alpha kinase 4 [K16196; EC 2.7.11.1]
* 106610842: eukaryotic translation initiation factor 2-alpha kinase 4-like [K16196; EC 2.7.11.1]
* 106565396: tribbles homolog 2-like [K19518]
* trib3 (106583326): tribbles pseudokinase 3 [K19518]
* 106570349: growth factor receptor-bound protein 10 [K20064]
* 106579904: growth factor receptor-bound protein 10 [K20064]
* 106588785: growth factor receptor-bound protein 10 [K20064]
* 106605415: growth factor receptor-bound protein 10 [K20064]
* 106572931: DEP domain-containing mTOR-interacting protein [K20402]
* si:dkeyp-97e7.9 (106582886): DEP domain-containing mTOR-interacting protein [K20402]
* tti1 (106566905): TELO2 interacting protein 1 [K20403]
* fgf21 (106579352): fibroblast growth factor 21-like [K22429]
* 106581057: coiled-coil-helix-coiled-coil-helix domain-containing protein 2-like [K22758]
* chchd2 (106612830): coiled-coil-helix-coiled-coil-helix domain containing 2 [K22758]
* 106562847: coiled-coil-helix-coiled-coil-helix domain-containing protein 10 [K22759]
* chchd10 (106570486): coiled-coil-helix-coiled-coil-helix domain-containing protein 10 [K22759]
* oma1 (106584268): OMA1 zinc metallopeptidase [K23010; EC 3.4.24.-]
